A KEGG organism pathway
Organism: Streptomyces violaceusniger (Prokaryotes > Bacteria > Actinomycetota > Streptomyces)
Derived from the reference map by orthology, which does not show that the pathway is active here.

Reactions
  Anthranilate => Anthraniloyl-CoA. ATP + Anthranilate + CoA <=> AMP + Diphosphate + Anthraniloyl-CoA (R00982, EC 6.2.1.32). Catalysed by 2-aminobenzoate-CoA ligase: Strvi_6040.
  Anthraniloyl-CoA => 2-Amino-5-oxocyclohex-1-enecarbonyl-CoA. Anthraniloyl-CoA + Oxygen + 2 NADH + 2 H+ <=> 2-Amino-5-oxocyclohex-1-enecarbonyl-CoA + H2O + 2 NAD+ (R03998, EC 1.14.13.40). Catalysed by anthraniloyl-CoA monooxygenase: Strvi_6041.
  Anthraniloyl-CoA => 2-Amino-5-oxocyclohex-1-enecarbonyl-CoA. Anthraniloyl-CoA + Oxygen + 2 NADPH + 2 H+ <=> 2-Amino-5-oxocyclohex-1-enecarbonyl-CoA + H2O + 2 NADP+ (R03999, EC 1.14.13.40). Catalysed by anthraniloyl-CoA monooxygenase: Strvi_6041.
  Benzoyl phosphate => Benzoate. Benzoyl phosphate + H2O <=> Benzoate + Orthophosphate (R01421, EC 3.6.1.7). Catalysed by acylphosphatase: Strvi_1928.
  Vanillate => 3,4-Dihydroxybenzoate. Vanillate + Tetrahydrofolate <=> 3,4-Dihydroxybenzoate + 5-Methyltetrahydrofolate (R10136, EC 2.1.1.341). Catalysed by vanillate/3-O-methylgallate O-demethylase: Strvi_6107.
  4-Hydroxyphenylglyoxylate => 4-Hydroxybenzaldehyde. 4-Hydroxyphenylglyoxylate <=> 4-Hydroxybenzaldehyde + CO2 (R02672, EC 4.1.1.7). Catalysed by benzoylformate decarboxylase: Strvi_5038.
  alpha-Oxo-benzeneacetic acid => Benzaldehyde. alpha-Oxo-benzeneacetic acid <=> Benzaldehyde + CO2 (R01764, EC 4.1.1.7). Catalysed by benzoylformate decarboxylase: Strvi_5038.
  Phenol => 4-Hydroxybenzoate. 4-Hydroxybenzoate <=> Phenol + CO2 (R01238, EC 4.1.1.61). Catalysed by vanillate/4-hydroxybenzoate decarboxylase subunit C: Strvi_5032; flavin prenyltransferase: Strvi_0747, Strvi_5031; vanillate/4-hydroxybenzoate decarboxylase subunit D: Strvi_5033.
  Crotonoyl-CoA => (S)-3-Hydroxybutanoyl-CoA. (S)-3-Hydroxybutanoyl-CoA <=> Crotonoyl-CoA + H2O (R03026, EC 4.2.1.17). Catalysed by enoyl-CoA hydratase: Strvi_1793.
  Thiobenzamide => Thiobenzamide S-oxide. Thiobenzamide + Oxygen + NADPH + H+ <=> Thiobenzamide S-oxide + NADP+ + H2O (R07836, EC 1.14.13.-). Catalysed by monooxygenase: Strvi_6578.
  Thiobenzamide S-oxide => Thiobenzamide S,S-dioxide. Thiobenzamide S-oxide + NADPH + H+ + Oxygen <=> Thiobenzamide S,S-dioxide + NADP+ + H2O (R07837, EC 1.14.13.-). Catalysed by monooxygenase: Strvi_6578.
  Benzonitrile => Benzamide. Benzonitrile + H2O <=> Benzamide (R05596, EC 4.2.1.84). Catalysed by nitrile hydratase subunit alpha: Strvi_5572; nitrile hydratase subunit beta: Strvi_5573.
  Benzamide => Benzoate. Benzamide + H2O <=> Benzoate + Ammonia (R05590, EC 3.5.1.4). Catalysed by amidase: Strvi_6244, Strvi_8603, Strvi_9067, Strvi_3253, Strvi_9243, Strvi_6178.
  2-Pyrone-4,6-dicarboxylate => (1E)-4-Oxobut-1-ene-1,2,4-tricarboxylate. 2-Pyrone-4,6-dicarboxylate + H2O <=> (1E)-4-Oxobut-1-ene-1,2,4-tricarboxylate (R04277, EC 3.1.1.57). Catalysed by 2-pyrone-4,6-dicarboxylate lactonase: Strvi_8545.
  3-O-Methylgallate => Gallate. 3-O-Methylgallate + Tetrahydrofolate <=> Gallate + 5-Methyltetrahydrofolate (R09271, EC 2.1.1.341). Catalysed by vanillate/3-O-methylgallate O-demethylase: Strvi_6107.

The pathway described above: Aminobenzoate degradation - Streptomyces violaceusniger
KEGG pathway svl00627
Class: Metabolism > Xenobiotics biodegradation and metabolism
